Organism: Schrenkiella parvula
Source: MapMan bin assignment (PLAZA 5.0)

Genes assigned to this bin (1):
- Sp1g13970

MapMan bin: Cell cycle organisation > mitosis and meiosis > chromosome segregation > kinetochore proteins > kinetochore assembly protein (CENP-C)
Identifier: 13.3.2.3.1
Parent bin: Cell cycle organisation > mitosis and meiosis > chromosome segregation > kinetochore proteins
